KBase model GCF_001017435.1: Lipopolysaccharide Biosynthesis / Recycling
Organism: Caldimonas brevitalea
10 reactions.
The model file names no subsystems; reactions are grouped by the subsystem or pathway that their identifiers have in BiGG, VMH, KEGG or MetaCyc, so a group may be only a fragment of its pathway.

reaction | equation | compartment | EC | gene rule | PMID
rxn08708_c0: LPS heptose kinase I (LPS core synthesis) | ATP + heptosyl-heptosyl-kdo2-lipidA → ADP + 4 H+ + phospho-heptosyl-heptosyl-kdo2-lipidA | cytosol | - | - | -
rxn08712_c0: heptosyltransferase III (LPS core synthesis) | ADP-L-glycero-D-manno-heptose + phospho-heptosyl-heptosyl-kdo2-lipidA → ADP + heptosyl-phospho-heptosyl-heptosyl-kdo2-lipidA | cytosol | - | - | -
rxn08709_c0: LPS heptose kinase II (LPS core synthesis) | ATP + heptosyl-phospho-heptosyl-heptosyl-kdo2-lipidA → ADP + H+ + phospho-heptosyl-phospho-heptosyl-heptosyl-kdo2-lipidA | cytosol | - | - | -
rxn08954_c0: 3-deoxy-D-manno-octulosonic acid transferase III (LPS core biosynthesis) | CMP-KDO + phospho-heptosyl-phospho-heptosyl-heptosyl-kdo2-lipidA → CMP + H+ + kdo-phospho-heptosyl-phospho-heptosyl-heptosyl-kdo2-lipidA | cytosol | - | - | -
rxn09225_c0: rhamnosyltransferase I (LPS core biosynthesis) | 4 H+ + dTDP-rhamnose + kdo-phospho-heptosyl-phospho-heptosyl-heptosyl-kdo2-lipidA → dTDP + inner core oligosaccharide lipid A | cytosol | - | - | -
rxn08618_c0: glucosyltransferase I (LPS core synthesis) | UDP-glucose + inner core oligosaccharide lipid A → UDP + 4 H+ + glucosyl-inner core oligosaccharide lipid A | cytosol | - | - | -
rxn08583_c0: galactosyltransferase I (LPS core synthesis) | UDP-glucose + glucosyl-inner core oligosaccharide lipid A → UDP + galactosyl-glucosyl-inner core oligosaccharide lipid A | cytosol | - | - | -
rxn08619_c0: glucosyltransferase II (LPS core synthesis) | UDP-glucose + galactosyl-glucosyl-inner core oligosaccharide lipid A → UDP + glucosyl-galactosyl-glucosyl-inner core oligosaccharide lipid A | cytosol | - | - | -
rxn08620_c0: glucosyltransferase III (LPS core synthesis) | UDP-glucose + glucosyl-galactosyl-glucosyl-inner core oligosaccharide lipid A → UDP + glucosyl-glucosyl-galactosyl-glucosyl-inner core oligosaccharide lipid A | cytosol | - | - | -
rxn08713_c0: heptosyltransferase IV (LPS core synthesis) | ADP-L-glycero-D-manno-heptose + glucosyl-glucosyl-galactosyl-glucosyl-inner core oligosaccharide lipid A → ADP + core oligosaccharide lipid A | cytosol | - | - | -